Organism: Fragaria vesca
Source: MapMan bin assignment (PLAZA 5.0)

Genes assigned to this bin (7):
FvH4_2g31390 FvH4_5g05770 FvH4_4g29870 FvH4_2g06940 FvH4_4g17680 FvH4_2g07260 FvH4_6g16220

MapMan bin: Protein homeostasis > ubiquitin-proteasome system > membrane-associated protein degradation > CDC48-NPL4-UFD1 chaperone complex > platform ATPase component CDC48
Identifier: 19.2.4.1.1
Parent bin: Protein homeostasis > ubiquitin-proteasome system > membrane-associated protein degradation > CDC48-NPL4-UFD1 chaperone complex
